Exopolysaccharide biosynthesis - Streptomyces goshikiensis
KEGG pathway sgk00543
Organism: Streptomyces goshikiensis (Prokaryotes > Bacteria > Actinomycetota > Streptomyces)
Derived from the reference map by orthology, which does not show that the pathway is active here.
Class: Metabolism > Glycan biosynthesis and metabolism

## Genes
- PET44_22715: glycosyltransferase family 4 protein [K03208]
- PET44_22695: WcaF family extracellular polysaccharide biosynthesis acetyltransferase [K03818; EC 2.3.1.-]
- PET44_22280: MraY family glycosyltransferase [K02851; EC 2.7.8.33, 2.7.8.35]
- PET44_35105: serine O-acetyltransferase [K00640; EC 2.3.1.30]
